Pathway: ABC transporters - Loigolactobacillus backii
KEGG pathway lbt02010
Organism: Loigolactobacillus backii (Prokaryotes > Bacteria > Bacilli > Loigolactobacillus)
The steps and any description are KEGG's general ones. This genome's genes are matched to them by orthology.
Class: Environmental Information Processing > Membrane transport

The ATP-binding cassette (ABC) transporters form one of the largest known protein families, and are widespread in bacteria, archaea, and eukaryotes. They couple ATP hydrolysis to active transport of a wide variety of substrates such as ions, sugars, lipids, sterols, peptides, proteins, and drugs. The structure of a prokaryotic ABC transporter usually consists of three components; typically two integral membrane proteins each having six transmembrane segments, two peripheral proteins that bind and hydrolyze ATP, and a periplasmic (or lipoprotein) substrate-binding protein. Many of the genes for the three components form operons as in fact observed in many bacterial and archaeal genomes. On the other hand, in a typical eukaryotic ABC transporter, the membrane spanning protein and the ATP-binding protein are fused, forming a multi-domain protein with the membrane-spanning domain (MSD) and the nucleotide-binding domain (NBD).

[Interactions and regulation (reference wiring, genes placed by orthology)]
* Orthophosphate is linked to the complex of AYR52_06740 [pstB]/AYR52_06745 [pstB] + AYR52_06750 [pstA] + AYR52_06755 [pstC] + AYR52_06760 [pstS] (relation type not given).
* L-Glutamine is linked to the complex of AYR52_06580 [glnQ] + AYR52_06575 [glnH] (relation type not given).
* L-Aspartate/L-Glutamate/L-Glutamine is linked to the complex of AYR52_01120 [peb1A] + AYR52_01125 [peb1B]/AYR52_01130 [peb1B] + AYR52_01115 [peb1C] (relation type not given).
* Hemine is linked to the complex of AYR52_09085 [hrtA] + AYR52_09090 [hrtB] (relation type not given).
* Spermidine/Putrescine is linked to the complex of AYR52_06510 [potA] + AYR52_06505 [potB] + AYR52_06500 [potC] + AYR52_06495 [potD] (relation type not given).
* L-Cystine is linked to the complex of AYR52_00025 [tcyC] + AYR52_00030 [tcyB] + AYR52_00035 [tcyA] (relation type not given).
* L-Cystine is linked to the complex of AYR52_08795 [tcyN] + AYR52_08785 [tcyM] + AYR52_08790 [tcyL] + AYR52_08780 [tcyK] (relation type not given).
* L-Arginine/L-Lysine/L-Histidine is linked to the complex of AYR52_00410 [artQ]/AYR52_05125 [artQ]/AYR52_10030 [artQ] + glnQ (relation type not given).
* Betaine/Choline/L-Proline is linked to the complex of AYR52_10685 [opuA]/AYR52_11785 [opuA] + AYR52_10690 [opuBD]/AYR52_10700 [opuBD]/AYR52_11780 [opuC] + AYR52_10695 [opuC]/AYR52_11780 [opuC] (relation type not given).
* L-Valine/L-Leucine/L-Isoleucine is linked to the complex of AYR52_10825 [livF] + AYR52_10820 [livG] + AYR52_10815 [livM] + AYR52_10810 [livH] + AYR52_09405 [livK]/AYR52_10805 [livK] (relation type not given).
* D-Methionine is linked to the complex of AYR52_06065 [metN]/AYR52_09770 [metN] + AYR52_06060 [metI]/AYR52_09775 [metI] + AYR52_06055 [metQ]/AYR52_09765 [metQ] (relation type not given).
* Cobalt ion is linked to the complex of AYR52_09995 [cbiQ] + AYR52_09990 [cbiM] + AYR52_10000 [cbiO] (relation type not given).
* Nickel is linked to the complex of AYR52_09995 [cbiQ] + AYR52_09990 [cbiM] + AYR52_10000 [cbiO] (relation type not given).
* Biotin is linked to AYR52_02485 [bioY] group (AYR52_02485 [bioY], AYR52_12380 [bioY], AYR52_12995 [bioY], AYR52_13245 [bioY]) (relation type not given).
* Biotin is linked to the complex of AYR52_07580 [ecfT] + cbiO + AYR52_02485 [bioY] group + AYR52_07585 [ecfA2] (relation type not given).

[Genes]
* AYR52_00025: arginine ABC transporter ATP-binding protein [K10010; EC 7.4.2.1]
* AYR52_00030: cysteine ABC transporter permease [K10009]
* AYR52_00035: amino acid ABC transporter substrate-binding protein [K02424]
* AYR52_00410: ABC transporter permease [K17077, K23059]
* AYR52_01115: amino acid ABC transporter ATP-binding protein [K10041; EC 7.4.2.1]
* AYR52_01120: glutamine ABC transporter substrate-binding protein [K10039]
* AYR52_01125: glutamine ABC transporter permease [K10040]
* AYR52_01130: glutamine ABC transporter permease [K10040]
* AYR52_01470: thiol reductant ABC exporter subunit CydD [K16013]
* AYR52_01475: amino acid ABC transporter ATP-binding protein [K16012]
* AYR52_02485: BioY family transporter [K03523]
* glnQ (AYR52_05120): glutamine ABC transporter ATP-binding protein [K23060; EC 7.4.2.1]
* AYR52_05125: ABC transporter permease [K17077, K23059]
* AYR52_06055: methionine ABC transporter substrate-binding protein [K02073]
* AYR52_06060: methionine ABC transporter permease [K02072]
* AYR52_06065: methionine ABC transporter ATP-binding protein [K02071]
* AYR52_06195: multidrug ABC transporter ATP-binding protein [K18888]
* AYR52_06495: spermidine/putrescine ABC transporter substrate-binding protein [K11069]
* AYR52_06500: spermidine/putrescine ABC transporter permease [K11070]
* AYR52_06505: spermidine/putrescine ABC transporter permease [K11071]
* AYR52_06510: spermidine/putrescine ABC transporter ATP-binding protein [K11072; EC 7.6.2.11]
* AYR52_06575: glutamine ABC transporter substrate-binding protein [K10036, K10037]
* AYR52_06580: polar amino acid ABC transporter ATP-binding protein [K10038; EC 7.4.2.1]
* AYR52_06740: phosphate ABC transporter ATP-binding protein [K02036; EC 7.3.2.1]
* AYR52_06745: phosphate ABC transporter ATP-binding protein [K02036; EC 7.3.2.1]
* AYR52_06750: phosphate ABC transporter, permease protein PstA [K02038]
* AYR52_06755: phosphate ABC transporter permease subunit PstC [K02037]
* AYR52_06760: phosphate ABC transporter substrate-binding protein [K02040]
* AYR52_07580: cobalt ABC transporter ATP-binding protein [K16785]
* AYR52_07585: energy-coupling factor transporter ATPase [K16787; EC 7.-.-.-]
* cbiO (AYR52_07590): energy-coupling factor transporter ATPase [K16786; EC 7.-.-.-]
* AYR52_08780: ABC transporter substrate-binding protein [K16957]
* AYR52_08785: amino acid ABC transporter permease [K16959]
* AYR52_08790: amino acid ABC transporter permease [K16958]
* AYR52_08795: amino acid ABC transporter ATP-binding protein [K16960; EC 7.4.2.1]
* AYR52_09085: hemin ABC transporter ATP-binding protein [K09814; EC 7.6.2.-]
* AYR52_09090: permease [K09813]
* AYR52_09405: branched-chain amino acid ABC transporter substrate-binding protein [K01999]
* AYR52_09765: metal ABC transporter substrate-binding protein [K02073]
* AYR52_09770: hypothetical protein [K02071]
* AYR52_09775: methionine ABC transporter permease [K02072]
* AYR52_09860: multidrug ABC transporter permease [K18104; EC 7.6.2.2]
* AYR52_09990: cobalamin biosynthesis protein CbiM [K02007]
* AYR52_09995: hypothetical protein [K02008]
* AYR52_10000: cobalt ABC transporter [K02006]
* AYR52_10030: ABC transporter permease [K17077, K23059]
* AYR52_10685: glycine/betaine ABC transporter ATP-binding protein [K05847; EC 7.6.2.9]
* AYR52_10690: choline ABC transporter permease [K05846]
* AYR52_10695: glycine/betaine ABC transporter substrate-binding protein [K05845]
* AYR52_10700: amino acid ABC transporter permease [K05846]
* AYR52_10805: branched-chain amino acid ABC transporter substrate-binding protein [K01999]
* AYR52_10810: ABC transporter permease [K01997]
* AYR52_10815: branched-chain amino acid ABC transporter permease [K01998]
* AYR52_10820: ABC transporter ATP-binding protein [K01995]
* AYR52_10825: ABC transporter ATP-binding protein [K01996]
* AYR52_11780: glycine/betaine ABC transporter permease [K05845, K05846]
* AYR52_11785: ABC transporter ATP-binding protein [K05847; EC 7.6.2.9]
* AYR52_12380: biotin biosynthesis protein BioY [K03523]
* AYR52_12995: biotin biosynthesis protein BioY [K03523]
* AYR52_13245: biotin biosynthesis protein BioY [K03523]
* AYR52_13260: multidrug ABC transporter permease [K18104; EC 7.6.2.2]

[Compounds on the reference map, across all species]
Orthophosphate; L-Glutamate; D-Glucose; Heme; Manganese; Glycine; Zinc cation; L-Alanine; L-Lysine; L-Aspartate; Glutathione; Sulfate; L-Arginine; L-Glutamine; L-Serine; Copper; L-Ornithine; L-Phenylalanine; Urea; Nitrite; Sucrose; sn-Glycerol 3-phosphate; D-Fructose; Oligopeptide; Dipeptide; Choline; Glycerol; Biotin; D-Ribose; L-Leucine; Putrescine; L-Histidine; myo-Inositol; N-Acetyl-D-glucosamine; L-Proline; L-Amino acid; D-Mannose; Cobalt ion; D-Xylose; L-Valine; Cellobiose; L-Threonine; Maltose; Adenosine; Lactose; Nitrate; Taurine; Riboflavin; L-Arabinose; HCO3-; Nickel; Inosine; Uridine; Spermidine; Thiosulfate; Deoxyguanosine; D-Galacturonate; Lipopolysaccharide; Thiamine; Xylitol; Guanosine; Mannitol; L-Isoleucine; 5-Aminolevulinate; Pectate; Cytidine; Carnitine; L-Cystine; Raffinose; Erythritol; Deoxyuridine; Deoxyadenosine; Betaine; D-Sorbitol; D-Methionine; Phospholipid; Deoxycytidine; Choline sulfate; Cyclomaltodextrin; alpha,alpha-Trehalose; Orthophosphoric monoester; Hydroxyproline; Inositol 1-phosphate; 4-Trimethylammoniobutanoate; 4-Amino-5-hydroxymethyl-2-methylpyrimidine; Sodium cation; Cyanate; D-Allose; Phthalate; Xylobiose; Bacitracin; Chitobiose; Nopaline; D-Rhamnose; Xanthosine; Lipoprotein; Maltotriose; Maltodextrin; Oleandomycin; Isomaltotriose; Digalacturonate; 2-Aminoethylphosphonate; Galactose oligosaccharide; Methyl beta-D-galactoside; (E)-4-(Trimethylammonio)but-2-enoate; Octopine; Ciprofloxacin; Melibiose; Deoxyinosine; Vitamin B12; Fe(III)hydroxamate; Fe(III)dicitrate; Fe-enterobactin; Molybdate; Norfloxacin; Capsular polysaccharide; Lipo-oligosaccharide; Teichoic acid; Hemine; Sparfloxacin; Moxifloxacin; Polymyxin B; Colistin sulfate; Fe2+; Fe3+; Alkanesulfonate; Coelichelin; AI-2; Mannopine; Nickel(2+); N-Formyl-4-amino-5-aminomethyl-2-methylpyrimidine; alpha-1,5-L-Arabinobiose; alpha-1,5-L-Arabinotriose; alpha-1,5-L-Arabinotetraose; Aldotetraouronic acid; Tungstate; D-Galactofuranose; S-Methyl-L-cysteine; Maltotetraose
